Regulon: Araha.5506s0005 targets
Species: Arabidopsis halleri
Database: PlantRegMap
Method: promoter motif matches that lie in conserved elements or pass the FunTFBS conservation filter

Targets with a functional binding site (FunTFBS) (2):
Araha.25334s0001, Araha.4092s0003

Targets with a motif in a conserved element (39):
Araha.5714s0003, Araha.16722s0002, Araha.7962s0002, Araha.6699s0011, Araha.0579s0004, Araha.4280s0003, Araha.25051s0002, Araha.7400s0002, Araha.20460s0001, Araha.14540s0005, Araha.15705s0010, Araha.0568s0005, Araha.0503s0004, Araha.10079s0010, Araha.9126s0002, Araha.4300s0001, Araha.18948s0004, Araha.4168s0002, Araha.9852s0001, Araha.7109s0001, Araha.3362s0023, Araha.15199s0002, Araha.16220s0004, Araha.2991s0007, Araha.0368s0004,
Araha.3105s0052, Araha.65387s0005, Araha.4965s0001, Araha.2296s0006, Araha.4189s0006, Araha.2716s0009, Araha.5259s0009, Araha.6424s0006, Araha.22085s0004, Araha.3974s0009, Araha.24682s0001, Araha.1272s0001, Araha.9462s0010, Araha.1971s0007
